cycloartenol biosynthesis

Organism: Hordeum vulgare subsp. vulgare
Source: BarleyCyc enzyme list, placed on PMN pathways by enzyme name (computationally predicted pathway/genome database)

Identifier: PWY-8028
Pathway class: Sterol Biosynthesis; Triterpenoid Biosynthesis
Linked pathways: cycloartenol -> ergosterol biosynthesis II; (3S)-2,3-epoxy-2,3-dihydrosqualene -> epoxysqualene biosynthesis
Evidence in the reference record: experimental
References: PMID 18154734

Summary (from the reference record of this pathway):
Oxidosqualene cyclases (OSCs) are among the most conserved sterol bosynthetic enzymes at the sequence level, and homologues have been detected in all species capable of sterol synthesis. There are two main types of sterols-producing OSCs based on the end product of the cyclization: EC 5.4.99.7, lanosterol synthase, which is found in animals, fungi, choanozoa, trypanosomatids, dinoflagellates, and some bacteria such as Methylococcus capsulatus; and EC 5.4.99.8, cycloartenol synthase, which is found in higher plants, red and green algae, amoebozoa, diatoms, euglenids, heterolobosea and some bacteria such as Stigmatella aurantiaca (see cycloartenol biosynthesis) [PMID 12519197, 24596261]. A rare third type is EC 5.4.99.47, parkeol synthase [PMID 21526825]. The reaction catalyzed by OSCs is remarkably complex [PMID 16754609]. The key steps in the cyclization include: 1. Positioning of squalene 2,3-epoxide in a prefolded configuration within the active site. 2. Protonation of the epoxide group by a catalytic acid. 3. Ring formation, during which cation intermediates are stabilized by cation–π interactions with aromatic residues of the active site, followed by migration of the cation out to C20. 4. Skeletal rearrangement via hydride- and methyl-shifts (largely spontaneous) as the proton migrates back to a region of high π-electron density around the B/C rings. 5. Deprotonation by basic residues to quench the final protosteryl cation; the position of the deprotonation determines the OSC product (lanosterol versus cycloartenol). It has been proposed that the ancestral sterol biosynthesis pathway produced cycloartenol as a final product, and that the evolution of the pathway beyond cycloartenol took place only as a result of the rising concentrations of oxygen in the atmosphere following the onset of photosynthesis [PMID 9383366].

Reactions in order:
1. (3S)-2,3-epoxy-2,3-dihydrosqualene => cycloartenol (EC 5.4.99.8; CYCLOARTENOL-SYNTHASE-RXN)
   enzyme: cycloartenol synthase, encoded by HORVU.MOREX.r3.6HG0557230, HORVU.MOREX.r3.6HG0557340

Genes (2): HORVU.MOREX.r3.6HG0557230, HORVU.MOREX.r3.6HG0557340
